Target: RFC3
Organism: Homo sapiens
Evidence: text mining, prediction, high-throughput screens or automatic expansion of pathway diagrams; not curated as such by hand
Identifier: P40938
Protein name: Replication factor C subunit 3

Text-mined or predicted regulation:
- ESR1 (Estrogen receptor) regulates transcription of RFC3 [HTRIdb, PAZAR, DoRothEA confidence D; PMID 18414489]
- TFDP2 (Transcription factor Dp-2) induces transcription of RFC3 [GEREDB; PMID 12417031]
- Transcription factors without a cited paper, each regulates transcription of RFC3: CEBPA, CTCF, ETS1, FOS, FOXA1, GATA2, GATA3, HNF4A, MITF, PRDM14, TFAP2C, ZNF263 [PAZAR, DoRothEA confidence D]; E2F1 [ARACNe-GTEx, RegNetwork, TRED, DoRothEA confidence D]; STAT1, TP53 [ARACNe-GTEx, PAZAR, DoRothEA confidence D]